Purine metabolism in Komagataella phaffii GS115
Subsystem of ihGlycopastoris (YeastsModels), a genome-scale metabolic model of Komagataella phaffii GS115. It holds 71 reactions and 84 genes.

1. GTP:RNA guanylyltransferase (DNA-directed);
   Diphosphate_H4O7P2 + RNA_C10H18O13P2R2(C5H8O6PR)n => ATP_C10H16N5O13P3  (mitochondrion)
   Genes: (PAS_chr1-4_0022) or (PAS_chr1-4_0359) or (PAS_chr2-2_0309) or (PAS_chr2-2_0104) or (PAS_chr3_0157) or (PAS_chr3_0244) or (PAS_chr3_0707) or (PAS_chr4_0344) or (PAS_chr4_0906)

2. ATP:AMP phosphotransferase
   ATP_C10H16N5O13P3 + AMP_C10H14N5O7P <=> 2 ADP_C10H15N5O10P2  (mitochondrion)
   Genes: PAS_chr2-1_0111

3. GTP:RNA guanylyltransferase (DNA-directed);
   Diphosphate_H4O7P2 + RNA_C10H18O13P2R2(C5H8O6PR)n => GTP_C10H16N5O14P3  (mitochondrion)
   Genes: (PAS_chr1-4_0022) or (PAS_chr1-4_0359) or (PAS_chr2-2_0309) or (PAS_chr2-2_0104) or (PAS_chr3_0157) or (PAS_chr3_0244) or (PAS_chr3_0707) or (PAS_chr4_0344) or (PAS_chr4_0906)

4. Deoxyadenosine 5'-triphosphate:DNA deoxynucleotidyltransferase
   Diphosphate_H4O7P2 + DNA_C10H17O8PR2(C5H8O5PR)n => dATP_C10H16N5O12P3  (mitochondrion)

5. Deoxyguanosine 5'-triphosphate:DNA deoxynucleotidyltransferase
   Diphosphate_H4O7P2 + DNA_C10H17O8PR2(C5H8O5PR)n => dGTP_C10H16N5O13P3  (mitochondrion)

6. GTP phosphohydrolase
   H2O_H2O + GTP_C10H16N5O14P3 => Orthophosphate_H3O4P + GDP_C10H15N5O11P2  (vacuole)
   Genes: (PAS_chr1-4_0644) or (PAS_chr4_0219)

7. 1-(5-Phospho-D-ribosyl)-5-amino-4-imidazolecarboxylate carboxy-lyase
   1-(5-Phospho-D-ribosyl)-5-amino-4-imidazolecarboxylate_C9H14N3O9P <=> CO2_CO2 + Aminoimidazole ribotide_C8H14N3O7P  (cytosol)
   Genes: PAS_chr3_0085

8. (S)-ureidoglycolate amidohydrolase (decarboxylating)
   H2O_H2O + (-)-Ureidoglycolate_C3H6N2O4 <=> Glyoxylate_C2H2O3 + CO2_CO2 + 2 NH3_H3N  (cytosol)
   Genes: PAS_chr2-1_0292

9. Spontaneous
   H+_H + 5-Hydroxy-2-oxo-4-ureido-2,5-dihydro-1H-imidazole-5-carboxylate_C5H6N4O5 <=> CO2_CO2 + (R)(-)-Allantoin_C4H6N4O3  (cytosol)

10. S)(+)-Allantoin racemase
   (S)(+)-Allantoin_C4H6N4O3 <=> (R)(-)-Allantoin_C4H6N4O3  (cytosol)

11. IMP:NAD+ oxidoreductase
   H2O_H2O + NAD+_C21H27N7O14P2 + IMP_C10H13N4O8P => NADH_C21H29N7O14P2 + H+_H + Xanthosine 5'-phosphate_C10H13N4O9P  (cytosol)

12. Xanthosine-5'-phosphate:L-glutamine amido-ligase (AMP-forming)
   ATP_C10H16N5O13P3 + H2O_H2O + L-Glutamine_C5H10N2O3 + Xanthosine 5'-phosphate_C10H13N4O9P => Diphosphate_H4O7P2 + AMP_C10H14N5O7P + L-Glutamate_C5H9NO4 + GMP_C10H14N5O8P  (cytosol)
   Genes: PAS_chr1-3_0191

13. AMP:diphosphate phospho-D-ribosyltransferase
   5-Phospho-alpha-D-ribose 1-diphosphate_C5H13O14P3 + Adenine_C5H5N5 <=> Diphosphate_H4O7P2 + AMP_C10H14N5O7P  (cytosol)
   Genes: PAS_chr3_1138

14. GMP:diphosphate 5-phospho-alpha-D-ribosyltransferase
   5-Phospho-alpha-D-ribose 1-diphosphate_C5H13O14P3 + Guanine_C5H5N5O <=> Diphosphate_H4O7P2 + GMP_C10H14N5O8P  (cytosol)
   Genes: PAS_chr3_1138

15. ATP:polynucleotide adenylyltransferase;
   Diphosphate_H4O7P2 + RNA_C10H18O13P2R2(C5H8O6PR)n => ATP_C10H16N5O13P3  (cytosol)
   Genes: (PAS_chr1-4_0359) or (PAS_chr2-1_0223) or (PAS_chr2-2_0434) or (PAS_chr2-2_0309) or (PAS_chr2-2_0104) or (PAS_chr3_0157) or (PAS_chr3_0244) or (PAS_chr3_0244) or (PAS_chr3_0707) or (PAS_chr4_0344) or (PAS_chr4_0906) or (PAS_chr3_0942 and PAS_chr1-1_0259 and PAS_chr3_0568 and PAS_chr3_0651 and PAS_chr3_0574 and PAS_chr2-2_0431 and PAS_chr2-2_0387 and PAS_chr2-1_0125 and PAS_chr2-1_0554 and PAS_chr4_0826 and PAS_chr1-4_0324 and PAS_chr4_0925 and PAS_chr4_0697 and PAS_chr4_0302 and PAS_chr4_0239 and PAS_chr1-4_0645 and PAS_chr4_0735)

16. ATP:adenosine 5'-phosphotransferase
   ATP_C10H16N5O13P3 + Adenosine_C10H13N5O4 <=> ADP_C10H15N5O10P2 + AMP_C10H14N5O7P  (cytosol)
   Genes: PAS_chr2-2_0162

17. 2'-Deoxyadenosine 5'-diphosphate:oxidized-thioredoxin
   ADP_C10H15N5O10P2 + Thioredoxin_C10H14N4O4S2R4 => H2O_H2O + dADP_C10H15N5O9P2 + Thioredoxin disulfide_C10H12N4O4S2R4  (cytosol)
   Genes: (PAS_chr2-1_0209) or (PAS_chr1-1_0282 and PAS_chr4_0197)

18. ATP:dAMP phosphotransferase
   ATP_C10H16N5O13P3 + dAMP_C10H14N5O6P <=> ADP_C10H15N5O10P2 + dADP_C10H15N5O9P2  (cytosol)
   Genes: PAS_chr3_0257

19. ATP:GDP phosphotransferase
   ATP_C10H16N5O13P3 + GDP_C10H15N5O11P2 <=> ADP_C10H15N5O10P2 + GTP_C10H16N5O14P3  (cytosol)
   Genes: (PAS_chr2-2_0059) or (PAS_chr2-1_0769)

20. ATP:dADP phosphotransferase
   ATP_C10H16N5O13P3 + dADP_C10H15N5O9P2 <=> ADP_C10H15N5O10P2 + dATP_C10H16N5O12P3  (cytosol)
   Genes: PAS_chr2-2_0059

21. ATP:dGDP phosphotransferase
   ATP_C10H16N5O13P3 + dGDP_C10H15N5O10P2 <=> ADP_C10H15N5O10P2 + dGTP_C10H16N5O13P3  (cytosol)
   Genes: (PAS_chr2-2_0059) or (PAS_chr2-1_0769)

22. ATP:GMP phosphotransferase
   ATP_C10H16N5O13P3 + GMP_C10H14N5O8P <=> ADP_C10H15N5O10P2 + GDP_C10H15N5O11P2  (cytosol)
   Genes: PAS_chr2-2_0219

23. ATP:dGMP phosphotransferase
   ATP_C10H16N5O13P3 + dGMP_C10H14N5O7P <=> ADP_C10H15N5O10P2 + dGDP_C10H15N5O10P2  (cytosol)
   Genes: PAS_chr2-2_0219

24. ADP:ATP adenylyltransferase
   ATP_C10H16N5O13P3 + ADP_C10H15N5O10P2 => Orthophosphate_H3O4P + P1,P4-Bis(5'-adenosyl) tetraphosphate_C20H28N10O19P4  (cytosol)
   Genes: PAS_chr1-1_0323

25. P1,P4-bis(5'-adenosyl)-tetraphosphate nucleotidebisphosphohydrolase
   H2O_H2O + P1,P4-Bis(5'-adenosyl) tetraphosphate_C20H28N10O19P4 => 2 ADP_C10H15N5O10P2  (cytosol)
   Genes: PAS_chr2-1_0146

26. 1-(5-Phosphoribosyl)-5-amino-4-carboxyimidazole:L-aspartate ligase
   ATP_C10H16N5O13P3 + L-Aspartate_C4H7NO4 + 1-(5-Phospho-D-ribosyl)-5-amino-4-imidazolecarboxylate_C9H14N3O9P <=> ADP_C10H15N5O10P2 + Orthophosphate_H3O4P + 1-(5'-Phosphoribosyl)-5-amino-4-(N-succinocarboxamide)-imidazole_C13H19N4O12P  (cytosol)
   Genes: PAS_chr1-4_0450

27. 1-(5'-Phosphoribosyl)-5-amino-4-(N-succinocarboxamide)-imidazole
   1-(5'-Phosphoribosyl)-5-amino-4-(N-succinocarboxamide)-imidazole_C13H19N4O12P <=> Fumarate_C4H4O4 + 1-(5'-Phosphoribosyl)-5-amino-4-imidazolecarboxamide_C9H15N4O8P  (cytosol)
   Genes: PAS_chr2-2_0329

28. N6-(1,2-dicarboxyethyl)AMP AMP-lyase (fumarate-forming)
   N6-(1,2-Dicarboxyethyl)-AMP_C14H18N5O11P <=> AMP_C10H14N5O7P + Fumarate_C4H4O4  (cytosol)
   Genes: PAS_chr2-2_0329

29. AMP aminohydrolase
   H2O_H2O + AMP_C10H14N5O7P => NH3_H3N + IMP_C10H13N4O8P  (cytosol)
   Genes: PAS_c121_0009

30. IMP 1,2-hydrolase (decyclizing)
   H2O_H2O + IMP_C10H13N4O8P <=> 1-(5'-Phosphoribosyl)-5-formamido-4-imidazolecarboxamide_C10H15N4O9P  (cytosol)
   Genes: PAS_chr2-1_0660

31. Inosine 5'-monophosphate phosphohydrolase
   H2O_H2O + IMP_C10H13N4O8P => Orthophosphate_H3O4P + Inosine_C10H12N4O5  (cytosol)

32. inosine:phosphate alpha-D-ribosyltransferase
   Orthophosphate_H3O4P + Inosine_C10H12N4O5 <=> alpha-D-Ribose 1-phosphate_C5H11O8P + Hypoxanthine_C5H4N4O  (cytosol)
   Genes: PAS_chr1-1_0132

33. Adenosine:phosphate alpha-D-ribosyltransferase
   Orthophosphate_H3O4P + Adenosine_C10H13N5O4 <=> alpha-D-Ribose 1-phosphate_C5H11O8P + Adenine_C5H5N5  (cytosol)
   Genes: PAS_chr1-1_0132

34. guanosine:orthophosphate ribosyltransferase
   Orthophosphate_H3O4P + Guanosine_C10H13N5O5 <=> alpha-D-Ribose 1-phosphate_C5H11O8P + Guanine_C5H5N5O  (cytosol)
   Genes: PAS_chr1-1_0132

35. Deoxyguanosine:orthophosphate ribosyltransferase
   Orthophosphate_H3O4P + Deoxyguanosine_C10H13N5O4 <=> Guanine_C5H5N5O + 2-Deoxy-D-ribose 1-phosphate_C5H11O7P  (cytosol)
   Genes: PAS_chr1-1_0132

36. Guanine aminohydrolase
   H2O_H2O + Guanine_C5H5N5O => NH3_H3N + Xanthine_C5H4N4O2  (cytosol)
   Genes: PAS_chr1-4_0524

37. xanthine:NAD+ oxidoreductase
   H2O_H2O + NAD+_C21H27N7O14P2 + Xanthine_C5H4N4O2 => NADH_C21H29N7O14P2 + H+_H + Urate_C5H4N4O3  (cytosol)
   Genes: PAS_chr2-2_0112

38. Urate:oxygen oxidoreductase
   H2O_H2O + Oxygen_O2 + Urate_C5H4N4O3 => H2O2_H2O2 + 5-Hydroxyisourate_C5H4N4O4  (cytosol)
   Genes: PAS_chr2-2_0279

39. 5-hydroxyisourate amidohydrolase
   H2O_H2O + 5-Hydroxyisourate_C5H4N4O4 => 5-Hydroxy-2-oxo-4-ureido-2,5-dihydro-1H-imidazole-5-carboxylate_C5H6N4O5  (cytosol)
   Genes: PAS_chr1-4_0329

40. Deoxyadenosine:orthophosphate ribosyltransferase
   Orthophosphate_H3O4P + Deoxyadenosine_C10H13N5O3 <=> Adenine_C5H5N5 + 2-Deoxy-D-ribose 1-phosphate_C5H11O7P  (cytosol)
   Genes: PAS_chr1-1_0132

41. Deoxyinosine:orthophosphate ribosyltransferase
   Orthophosphate_H3O4P + Deoxyinosine_C10H12N4O4 <=> Hypoxanthine_C5H4N4O + 2-Deoxy-D-ribose 1-phosphate_C5H11O7P  (cytosol)
   Genes: PAS_chr1-1_0132

42. hypoxanthine:NAD+ oxidoreductase
   H2O_H2O + NAD+_C21H27N7O14P2 + Hypoxanthine_C5H4N4O => NADH_C21H29N7O14P2 + H+_H + Xanthine_C5H4N4O2  (cytosol)
   Genes: PAS_chr2-2_0112

43. Hypoxanthine:oxygen oxidoreductase
   H2O_H2O + Oxygen_O2 + Hypoxanthine_C5H4N4O => H2O2_H2O2 + Xanthine_C5H4N4O2  (cytosol)
   Genes: PAS_chr2-2_0112

44. IMP:diphosphate phospho-D-ribosyltransferase
   5-Phospho-alpha-D-ribose 1-diphosphate_C5H13O14P3 + Hypoxanthine_C5H4N4O => Diphosphate_H4O7P2 + IMP_C10H13N4O8P  (cytosol)
   Genes: (PAS_chr2-1_0681) or (PAS_chr3_0887)

45. GTP:RNA guanylyltransferase (DNA-directed);
   Diphosphate_H4O7P2 + RNA_C10H18O13P2R2(C5H8O6PR)n => GTP_C10H16N5O14P3  (cytosol)
   Genes: (PAS_chr1-4_0359) or (PAS_chr2-1_0223) or (PAS_chr2-2_0309) or (PAS_chr3_0157) or (PAS_chr3_0707) or (PAS_chr4_0344) or (PAS_chr4_0906) or (PAS_chr3_0942 and PAS_chr1-1_0259 and PAS_chr3_0568 and PAS_chr3_0651 and PAS_chr3_0574 and PAS_chr2-2_0431 and PAS_chr2-2_0387 and PAS_chr2-1_0125 and PAS_chr2-1_0554 and PAS_chr4_0826 and PAS_chr1-4_0324 and PAS_chr4_0925 and PAS_chr4_0697 and PAS_chr4_0302 and PAS_chr4_0239 and PAS_chr1-4_0645 and PAS_chr4_0735)

46. GTP diphosphohydrolase (diphosphate-forming);
   H2O_H2O + GTP_C10H16N5O14P3 => Diphosphate_H4O7P2 + GMP_C10H14N5O8P  (cytosol)
   Genes: PAS_chr3_1255

47. Deoxyadenosine 5'-triphosphate:DNA deoxynucleotidyltransferase
   Diphosphate_H4O7P2 + DNA_C10H17O8PR2(C5H8O5PR)n => dATP_C10H16N5O12P3  (cytosol)
   Genes: (PAS_chr2-1_0395) or (PAS_chr2-1_0500) or (PAS_chr4_0323) or (PAS_chr3_0765 and PAS_chr3_0703 and PAS_chr2-1_0868 and PAS_chr2-1_0163 and PAS_chr2-1_0100 and PAS_chr2-1_0697 and PAS_chr2-2_0349 and PAS_chr1-4_0703 and PAS_chr4_0229 and PAS_chr1-3_0083)

48. Deoxyguanosine 5'-triphosphate:DNA deoxynucleotidyltransferase
   Diphosphate_H4O7P2 + DNA_C10H17O8PR2(C5H8O5PR)n => dGTP_C10H16N5O13P3  (cytosol)
   Genes: (PAS_chr2-1_0395) or (PAS_chr2-1_0500) or (PAS_chr4_0323) or (PAS_chr3_0765 and PAS_chr3_0703 and PAS_chr2-1_0868 and PAS_chr2-1_0163 and PAS_chr2-1_0100 and PAS_chr2-1_0697 and PAS_chr2-2_0349 and PAS_chr1-4_0703 and PAS_chr4_0229 and PAS_chr1-3_0083)

49. 2'-Deoxyguanosine 5'-triphosphate diphosphohydrolase
   H2O_H2O + dGTP_C10H16N5O13P3 => Diphosphate_H4O7P2 + dGMP_C10H14N5O7P  (cytosol)
   Genes: PAS_chr3_1255

50. ATP diphosphate-lyase (cyclizing; 3',5'-cyclic-AMP-forming)
   ATP_C10H16N5O13P3 <=> Diphosphate_H4O7P2 + 3',5'-Cyclic AMP_C10H12N5O6P  (cytosol)
   Genes: (PAS_chr1-4_0566) or (PAS_chr4_0356)

51. adenosine 3',5'-phosphate 5'-nucleotidohydrolase
   H2O_H2O + 3',5'-Cyclic AMP_C10H12N5O6P => AMP_C10H14N5O7P  (cytosol)
   Genes: (PAS_FragB_0008) or (PAS_chr1-4_0566)

52. 2'-Deoxyguanosine 5'-monophosphate phosphohydrolase
   H2O_H2O + dGMP_C10H14N5O7P <=> Orthophosphate_H3O4P + Deoxyguanosine_C10H13N5O4  (cytosol)

53. Guanosine 5'-monophosphate phosphohydrolase
   H2O_H2O + GMP_C10H14N5O8P => Orthophosphate_H3O4P + Guanosine_C10H13N5O5  (cytosol)

54. GTP phosphohydrolase
   H2O_H2O + GTP_C10H16N5O14P3 => Orthophosphate_H3O4P + GDP_C10H15N5O11P2  (cytosol)
   Genes: PAS_chr1-4_0015

55. 2'-Deoxyguanosine 5'-diphosphate:oxidized-thioredoxin
   GDP_C10H15N5O11P2 + Thioredoxin_C10H14N4O4S2R4 => H2O_H2O + Thioredoxin disulfide_C10H12N4O4S2R4 + dGDP_C10H15N5O10P2  (cytosol)
   Genes: (PAS_chr2-1_0209) or (PAS_chr1-1_0282 and PAS_chr4_0197)

56. 2'-Deoxyadenosine 5'-monophosphate phosphohydrolase
   H2O_H2O + dAMP_C10H14N5O6P => Orthophosphate_H3O4P + Deoxyadenosine_C10H13N5O3  (cytosol)

57. Deoxyadenosine aminohydrolase
   Deoxyadenosine_C10H13N5O3 => NH3_H3N + Deoxyinosine_C10H12N4O4  (cytosol)

58. Guanosine 3',5'-cyclic phosphate 5'-nucleotidohydrolase
   H2O_H2O + 3',5'-Cyclic GMP_C10H12N5O7P => GMP_C10H14N5O8P  (cytosol)

59. (S)(+)-Allantoin amidohydrolase
   H2O_H2O + (S)(+)-Allantoin_C4H6N4O3 <=> Allantoate_C4H8N4O4  (cytosol)
   Genes: PAS_chr1-3_0023

60. Allantoate amidinohydrolase
   H2O_H2O + Allantoate_C4H8N4O4 => Urea_CH4N2O + (-)-Ureidoglycolate_C3H6N2O4  (cytosol)
   Genes: PAS_chr2-1_0749

61. ADP-ribose ribophosphohydrolase
   H2O_H2O + ADP-ribose_C15H23N5O14P2 => AMP_C10H14N5O7P + D-Ribose 5-phosphate_C5H11O8P  (cytosol)
   Genes: PAS_chr2-1_0760

62. GDP phosphohydrolase
   H2O_H2O + GDP_C10H15N5O11P2 => Orthophosphate_H3O4P + GMP_C10H14N5O8P  (cytosol)
   Genes: (PAS_chr1-1_0063) or (PAS_chr2-2_0017)

63. 3'-phosphoadenylyl-sulfate sulfohydrolase;
   H2O_H2O + 3'-Phosphoadenylyl sulfate_C10H15N5O13P2S => Sulfate_H2O4S + Adenosine 3',5'-bisphosphate_C10H15N5O10P2  (cytosol)

64. 5'-Phosphoribosylformylglycinamide:L-glutamine amido-ligase
   ATP_C10H16N5O13P3 + H2O_H2O + L-Glutamine_C5H10N2O3 + 5'-Phosphoribosyl-N-formylglycinamide_C8H15N2O9P => ADP_C10H15N5O10P2 + Orthophosphate_H3O4P + L-Glutamate_C5H9NO4 + 2-(Formamido)-N1-(5'-phosphoribosyl)acetamidine_C8H16N3O8P  (cytosol)
   Genes: PAS_chr1-4_0551

65. 2-(Formamido)-N1-(5-phosphoribosyl)acetamidine cyclo-ligase
   ATP_C10H16N5O13P3 + 2-(Formamido)-N1-(5'-phosphoribosyl)acetamidine_C8H16N3O8P => ADP_C10H15N5O10P2 + Orthophosphate_H3O4P + Aminoimidazole ribotide_C8H14N3O7P  (cytosol)
   Genes: (PAS_chr2-1_0121) or (PAS_chr3_0770)

66. GTP diphosphate-lyase (cyclizing; 3',5'-cyclic-GMP-forming)
   GTP_C10H16N5O14P3 => Diphosphate_H4O7P2 + 3',5'-Cyclic GMP_C10H12N5O7P  (cytosol)
   Genes: PAS_chr4_0356

67. IMP:L-aspartate ligase (GDP-forming)
   L-Aspartate_C4H7NO4 + IMP_C10H13N4O8P + GTP_C10H16N5O14P3 => Orthophosphate_H3O4P + GDP_C10H15N5O11P2 + N6-(1,2-Dicarboxyethyl)-AMP_C14H18N5O11P  (cytosol)
   Genes: PAS_chr4_0613

68. 10-Formyltetrahydrofolate:5'-phosphoribosyl-5-amino-4-
   10-Formyltetrahydrofolate_C20H23N7O7 + 1-(5'-Phosphoribosyl)-5-amino-4-imidazolecarboxamide_C9H15N4O8P => Tetrahydrofolate_C19H23N7O6 + 1-(5'-Phosphoribosyl)-5-formamido-4-imidazolecarboxamide_C10H15N4O9P  (cytosol)
   Genes: PAS_chr2-1_0660

69. ATP:adenylylsulfate 3'-phosphotransferase
   ATP_C10H16N5O13P3 + Adenylyl sulfate_C10H14N5O10PS => ADP_C10H15N5O10P2 + 3'-Phosphoadenylyl sulfate_C10H15N5O13P2S  (cytosol)
   Genes: PAS_chr3_0667

70. 5-Phospho-D-ribosylamine:glycine ligase (ADP-forming)
   ATP_C10H16N5O13P3 + 5-Phosphoribosylamine_C5H12NO7P + Glycine_C2H5NO2 => ADP_C10H15N5O10P2 + Orthophosphate_H3O4P + 5'-Phosphoribosylglycinamide_C7H15N2O8P  (cytosol)

71. 10-Formyltetrahydrofolate:5'-phosphoribosylglycinamide
   10-Formyltetrahydrofolate_C20H23N7O7 + 5'-Phosphoribosylglycinamide_C7H15N2O8P => Tetrahydrofolate_C19H23N7O6 + 5'-Phosphoribosyl-N-formylglycinamide_C8H15N2O9P  (cytosol)